A KEGG organism pathway
Organism: Aliisedimentitalea scapharcae (Prokaryotes > Bacteria > Alphaproteobacteria > Aliisedimentitalea)
Genes are placed on KEGG's reference pathway by orthology. The organism may not use every step.

Reaction sequence 1
(1) Phosphoenolpyruvate + D-Erythrose 4-phosphate => 2-Dehydro-3-deoxy-D-arabino-heptonate 7-phosphate. Phosphoenolpyruvate + D-Erythrose 4-phosphate + H2O <=> 2-Dehydro-3-deoxy-D-arabino-heptonate 7-phosphate + Orthophosphate (R01826, EC 2.5.1.54). Catalysed by 3-deoxy-7-phosphoheptulonate synthase: QEZ52_10875.
(2) 2-Dehydro-3-deoxy-D-arabino-heptonate 7-phosphate => 3-Dehydroquinate. 2-Dehydro-3-deoxy-D-arabino-heptonate 7-phosphate <=> 3-Dehydroquinate + Orthophosphate (R03083, EC 4.2.3.4). Catalysed by 3-dehydroquinate synthase: aroB (QEZ52_11205).
(3) 3-Dehydroquinate <=> 3-Dehydroshikimate. 3-Dehydroquinate <=> 3-Dehydroshikimate + H2O (R03084, EC 4.2.1.10). Catalysed by 3-dehydroquinate dehydratase II: aroQ (QEZ52_11565).
(4) 3-Dehydroshikimate <=> Shikimate. Shikimate + NADP+ <=> 3-Dehydroshikimate + NADPH + H+ (R02413, EC 1.1.1.25). Catalysed by shikimate dehydrogenase: QEZ52_01290.
(5) Shikimate => Shikimate 3-phosphate. ATP + Shikimate <=> ADP + Shikimate 3-phosphate (R02412, EC 2.7.1.71). Catalysed by shikimate kinase: QEZ52_11200.
(6) Shikimate 3-phosphate <=> 5-O-(1-Carboxyvinyl)-3-phosphoshikimate. Phosphoenolpyruvate + Shikimate 3-phosphate <=> Orthophosphate + 5-O-(1-Carboxyvinyl)-3-phosphoshikimate (R03460, EC 2.5.1.19). Catalysed by 3-phosphoshikimate 1-carboxyvinyltransferase: aroA (QEZ52_03795).
(7) 5-O-(1-Carboxyvinyl)-3-phosphoshikimate => Chorismate. 5-O-(1-Carboxyvinyl)-3-phosphoshikimate <=> Chorismate + Orthophosphate (R01714, EC 4.2.3.5). Catalysed by chorismate synthase: aroC (QEZ52_01965).

Reaction sequence 2
(1) Chorismate => Anthranilate. Chorismate + Ammonia <=> Anthranilate + Pyruvate + H2O (R00985, EC 4.1.3.27). Catalysed by anthranilate synthase component I: trpE (QEZ52_10145); anthranilate synthase component II: QEZ52_10120. Alternatively: Chorismate + L-Glutamine <=> Anthranilate + Pyruvate + L-Glutamate (R00986, EC 4.1.3.27). Catalysed by anthranilate synthase component I: trpE; anthranilate synthase component II: QEZ52_10120.
(2) Anthranilate <=> N-(5-Phospho-D-ribosyl)anthranilate. N-(5-Phospho-D-ribosyl)anthranilate + Diphosphate <=> Anthranilate + 5-Phospho-alpha-D-ribose 1-diphosphate (R01073, EC 2.4.2.18). Catalysed by anthranilate phosphoribosyltransferase: trpD (QEZ52_10115).
(3) N-(5-Phospho-D-ribosyl)anthranilate <=> 1-(2-Carboxyphenylamino)-1-deoxy-D-ribulose 5-phosphate (R03509, EC 5.3.1.24). Catalysed by phosphoribosylanthranilate isomerase: QEZ52_03825.
(4) 1-(2-Carboxyphenylamino)-1-deoxy-D-ribulose 5-phosphate <=> Indoleglycerol phosphate. 1-(2-Carboxyphenylamino)-1-deoxy-D-ribulose 5-phosphate <=> Indoleglycerol phosphate + CO2 + H2O (R03508, EC 4.1.1.48). Catalysed by indole-3-glycerol phosphate synthase: trpC (QEZ52_10105).
(5) Indoleglycerol phosphate <=> L-Tryptophan. L-Serine + Indoleglycerol phosphate <=> L-Tryptophan + D-Glyceraldehyde 3-phosphate + H2O (R02722, EC 4.2.1.20). Catalysed by tryptophan synthase alpha chain: trpA (QEZ52_03955); tryptophan synthase beta chain: trpB (QEZ52_03830).

Reaction sequence 3
(1) Chorismate <=> Prephenate (R01715, EC 5.4.99.5). Catalysed by chorismate mutase: QEZ52_03150.
(2) Prephenate => Phenylpyruvate. Prephenate <=> Phenylpyruvate + H2O + CO2 (R01373, EC 4.2.1.51, 4.2.1.91). Catalysed by cyclohexadienyl dehydratase: QEZ52_17365; prephenate dehydratase: QEZ52_04220.
(3) Phenylpyruvate <=> L-Phenylalanine. L-Phenylalanine + 2-Oxoglutarate <=> Phenylpyruvate + L-Glutamate (R00694, EC 2.6.1.1, 2.6.1.9). Catalysed by aspartate aminotransferase: QEZ52_15790, QEZ52_19740; aspartate aminotransferase: QEZ52_18135; histidinol-phosphate aminotransferase: QEZ52_07230, hisC (QEZ52_08105), QEZ52_13580, QEZ52_16460.

Further reactions
* Prephenate <=> 3-(4-Hydroxyphenyl)pyruvate. Prephenate + NAD+ <=> 3-(4-Hydroxyphenyl)pyruvate + CO2 + NADH + H+ (R01728, EC 1.3.1.12). Catalysed by cyclohexadieny/prephenate dehydrogenase: QEZ52_08110.
* 3-(4-Hydroxyphenyl)pyruvate <=> L-Tyrosine. L-Tyrosine + 2-Oxoglutarate <=> 3-(4-Hydroxyphenyl)pyruvate + L-Glutamate (R00734, EC 2.6.1.1, 2.6.1.9). Catalysed by aspartate aminotransferase: QEZ52_15790, QEZ52_19740; aspartate aminotransferase: QEZ52_18135; histidinol-phosphate aminotransferase: QEZ52_07230, hisC, QEZ52_13580, QEZ52_16460.
* L-Arogenate => L-Tyrosine. L-Arogenate + NAD+ <=> L-Tyrosine + CO2 + NADH + H+ (R00732, EC 1.3.1.43). Catalysed by cyclohexadieny/prephenate dehydrogenase: QEZ52_08110.
* L-Arogenate => L-Phenylalanine. L-Arogenate <=> L-Phenylalanine + H2O + CO2 (R00691, EC 4.2.1.51, 4.2.1.91). Catalysed by cyclohexadienyl dehydratase: QEZ52_17365; prephenate dehydratase: QEZ52_04220.
* Indoleglycerol phosphate <=> Indole. Indoleglycerol phosphate <=> Indole + D-Glyceraldehyde 3-phosphate (R02340, EC 4.2.1.20). Catalysed by tryptophan synthase alpha chain: trpA; tryptophan synthase beta chain: trpB.
* Indole => L-Tryptophan. L-Serine + Indole <=> L-Tryptophan + H2O (R00674, EC 4.2.1.20). Catalysed by tryptophan synthase alpha chain: trpA; tryptophan synthase beta chain: trpB.

This pathway is Phenylalanine, tyrosine and tryptophan biosynthesis - Aliisedimentitalea scapharcae.
KEGG pathway asca00400
Class: Metabolism > Amino acid metabolism

Modules complete in this genome
* Shikimate pathway, phosphoenolpyruvate + erythrose-4P => chorismate (M00022)
* Tryptophan biosynthesis, chorismate => tryptophan (M00023)
